# Protein translocation > endoplasmic reticulum > GET post-translational insertion system

Organism: Lotus japonicus
Source: MapMan bin assignment (PLAZA 5.0)

Protein translocation > endoplasmic reticulum > GET post-translational insertion system > component GET3 (1):
- Lj3g0023636

Protein translocation > endoplasmic reticulum > GET post-translational insertion system > component GET1 (2):
- Lj2g0013322
- Lj4g0003075

Protein translocation > endoplasmic reticulum > GET post-translational insertion system > GET4-GET5 scaffold subcomplex (4):
Lj4g0027975, Lj1g0027048, Lj6g0001663, Lj5g0001210

Identifier: 23.3.2
Parent bin: Protein translocation > endoplasmic reticulum
Child terms with annotated genes: Protein translocation > endoplasmic reticulum > GET post-translational insertion system > component GET3 (1); Protein translocation > endoplasmic reticulum > GET post-translational insertion system > component GET1 (2); Protein translocation > endoplasmic reticulum > GET post-translational insertion system > GET4-GET5 scaffold subcomplex (4)
